# Numbl
Organism: Mus musculus (translated from human by orthology)
Modification: phosphorylation
Evidence: text mining, prediction, high-throughput screens or automatic expansion of pathway diagrams; not curated as such by hand; the effect may be indirect
Protein name: Numb-like protein

Proteins and sites reported downstream:
1. Ptk2: Tyr397 [REACH; PMID 23440423]; Tyr428 [REACH; PMID 23440423]